Organism: Carboxydothermus hydrogenoformans Z-2901, genome GCF_000012865.1 (Clostridia); 11 of 21 orthologous groups of one pathway present.

- TufA, Translation elongation factor EF-Tu, a GTPase (COG0050): CHY_RS10720 (WP_011345194.1, 400 aa), CHY_RS10790 (WP_011345209.1, 400 aa)
- Pth, Peptidyl-tRNA hydrolase (COG0193; EC 3.1.1.29): CHY_RS00885 (WP_011343144.1, 187 aa)
- PrfA, Protein chain release factor RF1 (COG0216): CHY_RS11865 (WP_011345429.1, 358 aa)
- Efp, Translation elongation factor P (EF-P)/translation initiation factor 5A (eIF-5A) (COG0231): CHY_RS08720 (WP_011344766.1, 185 aa)
- Tsf, Translation elongation factor EF-Ts (COG0264): CHY_RS08340 (WP_011344680.1, 217 aa)
- InfC, Translation initiation factor IF-3 (COG0290): CHY_RS07365 (WP_011344482.1, 169 aa)
- InfA, Translation initiation factor IF-1 (COG0361): CHY_RS10595 (WP_011345168.1, 72 aa)
- FusA, Translation elongation factor EF-G, a GTPase (COG0480): CHY_RS04405 (WP_011343884.1, 672 aa), CHY_RS10725 (WP_011345195.1, 692 aa)
- InfB, Translation initiation factor IF-2, a GTPase (COG0532): CHY_RS08245 (WP_011344660.1, 827 aa)
- PrfB, Protein chain release factor PrfB (COG1186): CHY_RS00735 (WP_011343111.1, 371 aa)
- SelB, Selenocysteine-specific translation elongation factor SelB (COG3276): CHY_RS08410 (WP_011344696.1, 635 aa)
Not found in this genome: SUI1 (COG0023), SUI2 (COG1093), GCD2 (COG1184), eRF1 (COG1503), GCD7 (COG1601), TIF6 (COG1976), EFB1 (COG2092), PrfC (COG4108), TEF1 (COG5256), GCD11 (COG5257)

Pathway or system: Translation factors.
